Organism: Trinickia symbiotica. Proteins placed by automatic annotation (unreviewed entries).

Sub-pathway: GMP from XMP (L-Gln route)
Step 1 of 1: GMP synthase (glutamine-hydrolyzing) (EC 6.3.5.2). Genes: guaA (C0Z20_18775, A0A2N7X0K9)
  XMP + L-glutamine + ATP + H2O = GMP + L-glutamate + AMP + diphosphate + 2 H(+) [RHEA:11680]

Pathway: GMP biosynthesis (purine metabolism) in Trinickia symbiotica.
